MapMan bin: DNA damage response > homologous recombination repair (HR) > DNA resection MRE11-RAD50-NBS1 (MRN) complex > component MRE11
Species: Avicennia marina
Database: MapMan bin assignment (PLAZA 5.0)
Identifier: 14.3.3.1
Parent bin: DNA damage response > homologous recombination repair (HR) > DNA resection MRE11-RAD50-NBS1 (MRN) complex

Genes assigned to this bin (1):
- MSTRG.5819
